A KEGG organism pathway
Organism: Chryseobacterium indologenes (Prokaryotes > Bacteria > Bacteroidota > Chryseobacterium)
Projected from a reference pathway through KEGG orthologs, so not all of it need apply to this organism.

[Reaction sequence 1 (genes listed for only part of it)]
(1) D-Mannose => D-Mannose 6-phosphate. Reaction R01326. No gene is listed for this step.
(2) D-Mannose 6-phosphate <=> D-Mannose 1-phosphate (R01818, EC 5.4.2.8). Catalysed by phosphomannomutase: glmM (CEQ15_17935).
(3) D-Mannose 1-phosphate => GDP-mannose. GTP + D-Mannose 1-phosphate <=> Diphosphate + GDP-mannose (R00885, EC 2.7.7.13). Catalysed by mannose-1-phosphate guanylyltransferase: CEQ15_18380.

[Further reactions]
D-Fructose 6-phosphate => D-Fructose 1,6-bisphosphate. ATP + D-Fructose 6-phosphate <=> ADP + D-Fructose 1,6-bisphosphate (R00756, EC 2.7.1.11). Catalysed by 6-phosphofructokinase 1: pfkA (CEQ15_14915).
D-Fructose 1,6-bisphosphate => D-Fructose 6-phosphate. D-Fructose 1,6-bisphosphate + H2O <=> D-Fructose 6-phosphate + Orthophosphate (R00762, EC 3.1.3.11). Catalysed by fructose-1,6-bisphosphatase I: CEQ15_12480.
D-Fructose 1,6-bisphosphate <=> D-Glyceraldehyde 3-phosphate. D-Fructose 1,6-bisphosphate <=> Glycerone phosphate + D-Glyceraldehyde 3-phosphate (R01068, EC 4.1.2.13). Catalysed by fructose-bisphosphate aldolase, class II: CEQ15_18455.
D-Glyceraldehyde 3-phosphate <=> Glycerone phosphate (R01015, EC 5.3.1.1). Catalysed by triosephosphate isomerase (TIM): CEQ15_01425.
D-Fructose 1-phosphate <=> Glycerone phosphate + D-Glyceraldehyde (R02568, EC 4.1.2.13). Catalysed by fructose-bisphosphate aldolase, class II: CEQ15_18455.
D-Allose 6-phosphate <=> D-Allulose 6-phosphate (R09030, EC 5.3.1.6). Catalysed by ribose 5-phosphate isomerase B: rpiB (CEQ15_18140).
L-Fucose => L-Fucono-1,5-lactone. L-Fucose + NAD+ <=> L-Fucono-1,5-lactone + NADH + H+ (R08926, EC 1.1.1.122). Catalysed by D-threo-aldose 1-dehydrogenase: CEQ15_07130.

This pathway is Fructose and mannose metabolism - Chryseobacterium indologenes.
KEGG pathway cio00051
Class: Metabolism > Carbohydrate metabolism
